One subsystem of EMBL GEMs Streptomyces vitaminophilus DSM 41686, a genome-scale metabolic model of Streptomyces vitaminophilus DSM 41686: 14 reactions and 22 genes.
The model file names no subsystems; reactions are grouped by the subsystem or pathway that their identifiers have in BiGG, VMH, KEGG or MetaCyc, so a group may be only a fragment of its pathway.

1. Aspartate kinase, EC 2.7.2.4
   L-Aspartate + ATP <=> 4-Phospho-L-aspartate + ADP  (cytosol)
   Genes: WP_018384027.1

2. Aspartate-semialdehyde dehydrogenase, EC 1.2.1.11
   L-Aspartate 4-semialdehyde + Nicotinamide adenine dinucleotide phosphate + Phosphate <=> 4-Phospho-L-aspartate + H+ + Nicotinamide adenine dinucleotide phosphate - reduced  (cytosol)
   Genes: WP_018384028.1

3. L-allo-threonine dehydrogenase, EC 1.1.1.381
   L-Allo-threonine + Nicotinamide adenine dinucleotide phosphate <=> L-2-Amino-3-oxobutanoate + H+ + Nicotinamide adenine dinucleotide phosphate - reduced  (cytosol)
   Genes: WP_018383600.1

4. Homoserine dehydrogenase (NADPH), EC 1.1.1.3
   L-Homoserine + Nicotinamide adenine dinucleotide phosphate <=> L-Aspartate 4-semialdehyde + H+ + Nicotinamide adenine dinucleotide phosphate - reduced  (cytosol)
   Genes: WP_026220151.1

5. Dihydrodipicolinate synthase
   L-Aspartate 4-semialdehyde + Pyruvate => 2,3-Dihydrodipicolinate + H+ + 2 H2O  (cytosol)
   Genes: WP_018382352.1 or WP_018385484.1 or WP_026220383.1

6. Dihydrodipicolinate reductase (NADPH), EC 1.3.1.26
   2,3-Dihydrodipicolinate + H+ + Nicotinamide adenine dinucleotide phosphate - reduced => Nicotinamide adenine dinucleotide phosphate + 2,3,4,5-Tetrahydrodipicolinate  (cytosol)
   Genes: WP_018384978.1

7. Tetrahydrodipicolinate succinylase, EC 2.3.1.117
   H2O + Succinyl-CoA + 2,3,4,5-Tetrahydrodipicolinate => Coenzyme A + N-Succinyl-2-L-amino-6-oxoheptanedioate  (cytosol)
   Genes: WP_018384421.1

8. Succinyldiaminopimelate transaminase, EC 2.6.1.17
   2-Oxoglutarate + N-Succinyl-LL-2,6-diaminoheptanedioate <=> L-Glutamate + N-Succinyl-2-L-amino-6-oxoheptanedioate  (cytosol)
   Genes: WP_018381797.1 or WP_018385482.1 or WP_018386236.1

9. Homoserine kinase, EC 2.7.1.39
   ATP + L-Homoserine => ADP + H+ + O-Phospho-L-homoserine  (cytosol)
   Genes: WP_018383671.1

10. Threonine synthase, EC 4.2.3.1
   H2O + O-Phospho-L-homoserine => Phosphate + L-Threonine  (cytosol)
   Genes: WP_018383670.1 or WP_078500888.1

11. Succinyl-diaminopimelate desuccinylase, EC 3.5.1.18
   H2O + N-Succinyl-LL-2,6-diaminoheptanedioate => LL-2,6-Diaminoheptanedioate + Succinate  (cytosol)
   Genes: WP_018381794.1 or WP_018383310.1 or WP_018386539.1

12. Diaminopimelate epimerase, EC 5.1.1.7
   LL-2,6-Diaminoheptanedioate <=> Meso-2,6-Diaminoheptanedioate  (cytosol)
   Genes: WP_018382840.1

13. Diaminopimelate decarboxylase, EC 4.1.1.20
   Meso-2,6-Diaminoheptanedioate + H+ => CO2 + L-Lysine  (cytosol)
   Genes: WP_018383668.1 or WP_051087628.1

14. Lysine decarboxylase, EC 4.1.1.18
   H+ + L-Lysine => 1,5-Diaminopentane + CO2  (cytosol)
   Genes: WP_018385477.1

Genes: WP_018384028.1, WP_018384027.1, WP_018383600.1, WP_018383668.1, WP_051087628.1, WP_018382840.1, WP_018384978.1, WP_018382352.1, WP_018385484.1, WP_026220383.1, WP_026220151.1, WP_018383671.1, WP_018385477.1, WP_018381794.1, WP_018383310.1, WP_018386539.1, WP_018381797.1, WP_018385482.1, WP_018386236.1, WP_018384421.1, WP_018383670.1, WP_078500888.1

Subsystem: Threonine and Lysine Metabolism